Organism: Isoalcanivorax pacificus W11-5. Proteins placed by automatic annotation (unreviewed entries).

Sub-pathway: UDP-N-acetyl-alpha-D-glucosamine from N-acetyl-alpha-D-glucosamine 1-phosphate
Step 1 of 1: UDP-N-acetylglucosamine diphosphorylase (EC 2.7.7.23); glucosamine-1-phosphate N-acetyltransferase (EC 2.3.1.157). Genes: glmU (S7S_18230, A0A0B4XUA0)
  N-acetyl-alpha-D-glucosamine 1-phosphate + UTP + H(+) = UDP-N-acetyl-alpha-D-glucosamine + diphosphate [RHEA:13509]
  alpha-D-glucosamine 1-phosphate + acetyl-CoA = N-acetyl-alpha-D-glucosamine 1-phosphate + CoA + H(+) [RHEA:13725]

Pathway: UDP-N-acetyl-alpha-D-glucosamine biosynthesis (nucleotide-sugar biosynthesis) in Isoalcanivorax pacificus W11-5.
